CTP biosynthesis via de novo pathway in Pseudodesulfovibrio aespoeensis Aspo-2

Class: Pyrimidine metabolism. Proteins placed by automatic annotation (unreviewed entries).

Sub-pathway: UDP from UMP (UMPK route)
Step 1 of 1: UMP kinase (EC 2.7.4.22). Genes: pyrH (Daes_2182, E6VSU4)
  UMP + ATP = UDP + ADP [RHEA:24400]

Sub-pathway: CTP from UDP
Step 2 of 2: CTP synthase (glutamine hydrolyzing) (EC 6.3.4.2). Genes: pyrG (Daes_1469, E6VWI2)
  UTP + L-glutamine + ATP + H2O = CTP + L-glutamate + ADP + phosphate + 2 H(+) [RHEA:26426]
  UTP + NH4(+) + ATP = CTP + ADP + phosphate + 2 H(+) [RHEA:16597]
  L-glutamine + H2O = L-glutamate + NH4(+) [RHEA:15889]
